Organism: Solanum lycopersicum
Source: MapMan bin assignment (MapMan store resource 539)

Genes assigned to this bin (1):
- ABCG34 (ABC transporter G family member 34)

MapMan bin: Phytohormone action > abscisic acid > transport > abscisic acid transporter (ABCG31)
Identifier: 11.1.4.2
Parent bin: Phytohormone action > abscisic acid > transport
